# Phenylalanine metabolism - Berryella intestinalis
KEGG pathway cbac00360
Organism: Berryella intestinalis (Prokaryotes > Bacteria > Actinomycetota > Berryella)
The steps and any description are KEGG's general ones. This genome's genes are matched to them by orthology.
Only part of this genome's gene assignments is listed here.
Class: Metabolism > Amino acid metabolism

## Reactions
Phenylacetic acid => Phenylacetyl-CoA. ATP + Phenylacetic acid + CoA <=> AMP + Diphosphate + Phenylacetyl-CoA (R02539, EC 6.2.1.30). Catalysed by phenylacetate-CoA ligase: JI75_00185, JI75_04200.
Phenylpyruvate <=> L-Phenylalanine. L-Phenylalanine + 2-Oxoglutarate <=> Phenylpyruvate + L-Glutamate (R00694, EC 2.6.1.1, 2.6.1.9). Catalysed by histidinol-phosphate aminotransferase: JI75_01585; aspartate aminotransferase: JI75_06865.
D-Phenylalanine <=> Phenylpyruvate. D-Phenylalanine + 2-Oxoglutarate <=> Phenylpyruvate + D-Glutamate (R01582, EC 2.6.1.21). Catalysed by D-alanine transaminase: JI75_00795.
2-Phenylacetamide => Phenylacetic acid. 2-Phenylacetamide + H2O <=> Phenylacetic acid + Ammonia (R02540, EC 3.5.1.4). Catalysed by amidase: JI75_00430.
